G2/M DNA replication checkpoint

Organism: Canis familiaris
Source: Reactome R-CFA-69478

Inferred computationally, by protein orthology, from the curated human pathway; names of forms and residue numbers follow that pathway's proteins.

Part of: G2/M Checkpoints

Steps (the source gives no order):

Step 1. Myt-1 mediated phosphorylation of Cyclin B:Cdc2 complexes
Equation: CCNB:CDK1 + ATP => CCNB:p-T14-CDK1 + ADP
Location: cytosol
Catalyst: PKMYT1, protein serine/threonine kinase activity (EC 2.7.11.-)
Where:
  CCNB:CDK1 = complex of CDK1, CCNB
  CCNB = any of Homologues of CCNB1, CCNB2
  Homologues of CCNB1 = any of CCNB1, A0A8I3NMS6
  CCNB:p-T14-CDK1 = complex of p-T14-CDK1, CCNB
  p-T14-CDK1: with O-phospho-L-threonine at 14
References, PMID: 9001210, 33207203, 9268380
Follows, from another pathway: Formation of Cyclin B:Cdc2 complexes (in Cyclin A/B1/B2 associated events during G2/M transition)
Leads on, in another pathway, to: Translocation of Cyclin B1:phospho-Cdc2 complexes to the nucleus (in Cyclin A/B1/B2 associated events during G2/M transition)

Step 2. Wee1-mediated phosphorylation of Cyclin B1:phospho-Cdc2 complexes
Equation: CCNB1:p-T14,T161-CDK1 + ATP => ADP + CCNB1:p-T14,Y15,T161-CDK1
Location: nucleoplasm
Catalyst: WEE1, protein tyrosine kinase activity (EC 2.7.10.2)
Inhibited by: p-S-CCNA:p-T161-CDK1
Where:
  CCNB1:p-T14,T161-CDK1 = complex of Homologues of CCNB1, phospho-CDK1 {O-phospho-L-threonine at 14, O-phospho-L-threonine at 161}
  CCNB1:p-T14,Y15,T161-CDK1 = complex of Homologues of CCNB1, phospho-CDK1 {O-phospho-L-threonine at 161, O-phospho-L-threonine at 14, O4'-phospho-L-tyrosine at 15}
  p-S-CCNA:p-T161-CDK1 = any of p-S154-CCNA2:p-T161-CDK1, p-S183-CCNA1:p-T161-CDK1
  p-S154-CCNA2:p-T161-CDK1 = complex of phospho-CCNA2, phospho-CDK1 {O-phospho-L-threonine at 161}
  phospho-CCNA2: with O-phospho-L-serine at 154
  p-S183-CCNA1:p-T161-CDK1 = complex of phospho-CCNA1, phospho-CDK1 {O-phospho-L-threonine at 161}
  phospho-CCNA1: with O-phospho-L-serine at 183
References, PMID: 20347419, 21900495, 8428596, 1384126, 7743995, 1836978
Leads on, in another pathway, to: Translocation of Cyclin B1:phospho-Cdc2 to the cytoplasm (in Cyclin A/B1/B2 associated events during G2/M transition); Dephosphorylation of nuclear Cyclin B1:phospho-Cdc2 (Thr 14, Tyr15) complexes by Cdc25 phosphatases (in Cyclin A/B1/B2 associated events during G2/M transition)

Participating genes (8): A0A8I3NMS6, CCNA1, CCNA2, CCNB1, CCNB2, CDK1, PKMYT1, WEE1